Pathway: Ascorbate and aldarate metabolism - Cornus florida (flowering dogwood)
KEGG pathway cflo00053
Organism: Cornus florida (flowering dogwood) (Eukaryotes > Plants > Eudicots > Dogwood family)
Derived from the reference map by orthology, which does not show that the pathway is active here.
Only part of this genome's gene assignments is listed here.
Class: Metabolism > Carbohydrate metabolism

## Reactions
L-Galactose => L-Galactono-1,4-lactone. L-Galactose + NAD+ <=> L-Galactono-1,4-lactone + NADH + H+ (R07675, EC 1.1.1.316). Catalysed by L-galactose dehydrogenase: 132294186.
Ascorbate => Monodehydroascorbate. 2 Ascorbate + Hydrogen peroxide <=> 2 Monodehydroascorbate + 2 H2O (R09540, EC 1.11.1.11). Catalysed by L-ascorbate peroxidase: 132307016.
